Multi-process regulation > calcium-dependent signalling > SnRK2-interacting calcium sensor activities > SCSsister-clade calcium sensor
Physcomitrium patens, MapMan bin assignment (PLAZA 5.0)

Identifier: 27.7.3.2
Parent bin: Multi-process regulation > calcium-dependent signalling > SnRK2-interacting calcium sensor activities

Genes assigned to this bin (1):
- LOC112273614 (uncharacterized LOC112273614)
